Organism: Thalictrum thalictroides. Proteins placed by automatic annotation (unreviewed entries).

Sub-pathway: IMP from 5-formamido-1-(5-phospho-D-ribosyl)imidazole-4-carboxamide
Step 1 of 1: IMP cyclohydrolase (EC 3.5.4.10); phosphoribosylaminoimidazolecarboxamide formyltransferase (EC 2.1.2.3). Genes: FRX31_034775 (A0A7J6UTQ4), FRX31_004792 (A0A7J6X885)
  IMP + H2O = 5-formamido-1-(5-phospho-D-ribosyl)imidazole-4-carboxamide [RHEA:18445]
  (6R)-10-formyltetrahydrofolate + 5-amino-1-(5-phospho-beta-D-ribosyl)imidazole-4-carboxamide = 5-formamido-1-(5-phospho-D-ribosyl)imidazole-4-carboxamide + (6S)-5,6,7,8-tetrahydrofolate [RHEA:22192]

Sub-pathway: N(1)-(5-phospho-D-ribosyl)glycinamide from 5-phospho-alpha-D-ribose 1-diphosphate
Step 1 of 2: amidophosphoribosyltransferase (EC 2.4.2.14). Genes: FRX31_034532 (A0A7J6UTG9), FRX31_029528 (A0A7J6V9L9)
  5-phospho-beta-D-ribosylamine + L-glutamate + diphosphate = 5-phospho-alpha-D-ribose 1-diphosphate + L-glutamine + H2O [RHEA:14905]
Step 2 of 2: phosphoribosylamine--glycine ligase (EC 6.3.4.13). Genes: FRX31_008462 (A0A7J6WWZ0)
  5-phospho-beta-D-ribosylamine + glycine + ATP = N(1)-(5-phospho-beta-D-ribosyl)glycinamide + ADP + phosphate + H(+) [RHEA:17453]

Sub-pathway: N(2)-formyl-N(1)-(5-phospho-D-ribosyl)glycinamide from N(1)-(5-phospho-D-ribosyl)glycinamide (10-formyl THF route)
Step 1 of 1: phosphoribosylglycinamide formyltransferase 1 (EC 2.1.2.2). Genes: FRX31_013063 (A0A7J6WKC2)
  N(1)-(5-phospho-beta-D-ribosyl)glycinamide + (6R)-10-formyltetrahydrofolate = N(2)-formyl-N(1)-(5-phospho-beta-D-ribosyl)glycinamide + (6S)-5,6,7,8-tetrahydrofolate + H(+) [RHEA:15053]

Sub-pathway: 5-amino-1-(5-phospho-D-ribosyl)imidazole from N(2)-formyl-N(1)-(5-phospho-D-ribosyl)glycinamide
Step 1 of 2: phosphoribosylformylglycinamidine synthase (EC 6.3.5.3). Genes: FRX31_026167 (A0A7J6VHM8), FRX31_025914 (A0A7J6VIV5)
  N(2)-formyl-N(1)-(5-phospho-beta-D-ribosyl)glycinamide + L-glutamine + ATP + H2O = 2-formamido-N(1)-(5-O-phospho-beta-D-ribosyl)acetamidine + L-glutamate + ADP + phosphate + H(+) [RHEA:17129]

Sub-pathway: 5-amino-1-(5-phospho-D-ribosyl)imidazole-4-carboxylate from 5-amino-1-(5-phospho-D-ribosyl)imidazole (carboxylase route)
Step 1 of 1: phosphoribosylaminoimidazole carboxylase (EC 4.1.1.21). Genes: FRX31_009791 (A0A7J6WX10)
  5-amino-1-(5-phospho-D-ribosyl)imidazole-4-carboxylate + H(+) = 5-amino-1-(5-phospho-beta-D-ribosyl)imidazole + CO2 [RHEA:10792]

Sub-pathway: 5-amino-1-(5-phospho-D-ribosyl)imidazole-4-carboxamide from 5-amino-1-(5-phospho-D-ribosyl)imidazole-4-carboxylate
Step 1 of 2: phosphoribosylaminoimidazolesuccinocarboxamide synthase (EC 6.3.2.6). Genes: FRX31_009624 (A0A7J6WTQ9), FRX31_008931 (A0A7J6WVQ2)
  5-amino-1-(5-phospho-D-ribosyl)imidazole-4-carboxylate + L-aspartate + ATP = (2S)-2-[5-amino-1-(5-phospho-beta-D-ribosyl)imidazole-4-carboxamido]succinate + ADP + phosphate + 2 H(+) [RHEA:22628]

Not placed at a step:
Other members. Genes: FRX31_030576 (A0A7J6V4V6), FRX31_013186 (A0A7J6WJT7), FRX31_010767 (A0A7J6WQK5), FRX31_005957 (A0A7J6X6J9), FRX31_004476 (A0A7J6XAC2)

Pathway: IMP biosynthesis via de novo pathway (purine metabolism) in Thalictrum thalictroides.
